Subunit: BACC1
Organism: Homo sapiens

Predicted complexes listed under this subunit:
1. BACC1, HMGXB4 [hu.MAP3]
2. MAGEA3, MAGEA6, OMP, BACC1, HMGXB4 [hu.MAP3]